# Cell cycle organisation > mitosis and meiosis > meiotic recombination > meiotic initiation > transcription factor (MMD1/DUET)

Organism: Olea europaea
Source: MapMan bin assignment (PLAZA 5.0)

Genes assigned to this bin (1):
- Oeu012497.1

Identifier: 13.3.5.1.3
Parent bin: Cell cycle organisation > mitosis and meiosis > meiotic recombination > meiotic initiation
